Two-component system - Borrelia recurrentis
KEGG pathway bre02020
Organism: Borrelia recurrentis (Prokaryotes > Bacteria > Spirochaetota > Borrelia)
Derived from the reference map by orthology, which does not show that the pathway is active here.
Class: Environmental Information Processing > Signal transduction

## Interactions and regulation (reference wiring, genes placed by orthology)
- The complex of cheA-2/cheA-1 + mcp-1 group (mcp-1, mcp-2, mcp-3, mcp-4, mcp-5) + cheW-1/cheW-3/cheW-2 activates cheY3/cheY-2/cheY-1 and cheB-2/cheB-1 by phosphorylation.
- cheB-2/cheB-1 inhibits mcp-1 group by demethylation.
- cheR-1/cheR-2 activates mcp-1 group by methylation.
- BRE_418 [hk1] activates rrp-1 by phosphorylation.
- rrp-1 is linked to 3',5'-Cyclic diGMP (relation type not given).

## Genes
- pstS (BRE_215): phosphate ABC transporter, periplasmic phosphate-binding [K02040]
- BRE_800: trypsin-like serine protease, typically periplasmic, contain C-terminal PDZ domain [K04771; EC 3.4.21.107]
- flaB (BRE_149): flagellar filament 41 kDa core protein [K02406]
- motA (BRE_288): flagellar motor rotation protein A [K02556]
- dnaA (BRE_437): chromosomal replication initiator protein [K02313]
- BRE_588: carboxypeptidase, putative [K07260; EC 3.4.17.14]
- BRE_771: sensory transduction histidine kinase, putative [K13533; EC 2.7.13.3]
- csrA (BRE_182): carbon storage regulator [K03563]
- fadA (BRE_111): acetyl-CoA C-acetyltransferase [K00626; EC 2.3.1.9]
- BRE_401: glutamate transporter, putative [K11103]
- ntrA (BRE_452): RNA polymerase sigma-54 factor [K03092]
- cheR-1 (BRE_44): chemotaxis protein methyltransferase [K00575; EC 2.1.1.80]
- cheR-2 (BRE_412): chemotaxis protein methyltransferase [K00575; EC 2.1.1.80]
- mcp-1 (BRE_584): methyl-accepting chemotaxis protein [K03406]
- mcp-2 (BRE_600): methyl-accepting chemotaxis protein [K03406]
- mcp-3 (BRE_601): methyl-accepting chemotaxis protein [K03406]
- mcp-4 (BRE_686): methyl-accepting chemotaxis protein [K03406]
- mcp-5 (BRE_687): methyl-accepting chemotaxis protein [K03406]
- cheW-1 (BRE_319): purine-binding chemotaxis protein [K03408]
- cheW-3 (BRE_676): purine-binding chemotaxis protein CheW [K03408]
- cheW-2 (BRE_570): purine-binding chemotaxis protein [K03408]
- cheA-2 (BRE_675): chemotaxis histidine kinase [K03407; EC 2.7.13.3]
- cheA-1 (BRE_572): chemotaxis histidine kinase [K03407; EC 2.7.13.3]
- cheY3 (BRE_678): chemotaxis response regulator [K03413]
- cheY-2 (BRE_575): chemotaxis response regulator [K03413]
- cheY-1 (BRE_556): chemotaxis response regulator [K03413]
- cheB-2 (BRE_573): protein-glutamate methylesterase [K03412; EC 3.1.1.61, 3.5.1.44]
- cheB-1 (BRE_413): protein-glutamate methylesterase [K03412; EC 3.1.1.61, 3.5.1.44]
- BRE_418: sensory transduction histidine kinase [K02489; EC 2.7.13.3]
- rrp-1 (BRE_417): response regulatory protein [K18444]
